AMP biosynthesis via salvage pathway in Paracoccus chinensis

Class: Purine metabolism. Proteins placed by automatic annotation (unreviewed entries).

Sub-pathway: AMP from ADP
Step 1 of 1: adenylate kinase (EC 2.7.4.3). Genes: adk (SAMN04487971_101339, A0A1G9CU87)
  AMP + ATP = 2 ADP [RHEA:12973]

Sub-pathway: AMP from adenine
Step 1 of 1: adenine phosphoribosyltransferase (EC 2.4.2.7). Genes: apt (SAMN04487971_102161, A0A1G9DPN5)
  AMP + diphosphate = 5-phospho-alpha-D-ribose 1-diphosphate + adenine [RHEA:16609]
